Glycogen biosynthesis in Salinarimonas soli

Class: Glycan biosynthesis. Proteins placed by automatic annotation (unreviewed entries).

Member: starch synthase (EC 2.4.1.21). Genes: glgA (F0L46_06060, A0A5B2VIU8), glgA (F0L46_01945, A0A5B2W016)
  [(1->4)-alpha-D-glucosyl](n) + ADP-alpha-D-glucose = [(1->4)-alpha-D-glucosyl](n+1) + ADP + H(+) [RHEA:18189]
Other members. Genes: glgB (F0L46_06045, A0A5B2VIW3)
